MapMan bin: Vesicle trafficking > endocytic trafficking > Retromer-mediated protein recycling > regulatory factor (SNX1)
Species: Brassica napus
Database: MapMan bin assignment (PLAZA 5.0)
Identifier: 22.4.2.2
Parent bin: Vesicle trafficking > endocytic trafficking > Retromer-mediated protein recycling

Genes assigned to this bin (3):
- C09p70690
- C02p02600
- A10p30280
